MapMan bin: Protein homeostasis > ubiquitin-proteasome system > ubiquitin-fold protein conjugation > ubiquitin conjugation (ubiquitylation)
Species: Oryza alta
Database: MapMan bin assignment (PLAZA 5.0)
Identifier: 19.2.2.1
Parent bin: Protein homeostasis > ubiquitin-proteasome system > ubiquitin-fold protein conjugation
Child terms with annotated genes: Protein homeostasis > ubiquitin-proteasome system > ubiquitin-fold protein conjugation > ubiquitin conjugation (ubiquitylation) > ubiquitin-fold protein (UBQ) (8); Protein homeostasis > ubiquitin-proteasome system > ubiquitin-fold protein conjugation > ubiquitin conjugation (ubiquitylation) > ubiquitin-activating E1 protein (UBA) (6); Protein homeostasis > ubiquitin-proteasome system > ubiquitin-fold protein conjugation > ubiquitin conjugation (ubiquitylation) > ubiquitin-conjugating E2 protein (UBC) (20); Protein homeostasis > ubiquitin-proteasome system > ubiquitin-fold protein conjugation > ubiquitin conjugation (ubiquitylation) > ubiquitin-ligase E3 activities (519); Protein homeostasis > ubiquitin-proteasome system > ubiquitin-fold protein conjugation > ubiquitin conjugation (ubiquitylation) > polyubiquitination (24); Protein homeostasis > ubiquitin-proteasome system > ubiquitin-fold protein conjugation > ubiquitin conjugation (ubiquitylation) > ubiquitin receptor regulatory protein (DA1) (8)

Protein homeostasis > ubiquitin-proteasome system > ubiquitin-fold protein conjugation > ubiquitin conjugation (ubiquitylation) > ubiquitin-fold protein (UBQ) (8):
- GWHGAZTO020237
- GWHGAZTO031586
- GWHGAZTO033514
- GWHGAZTO071879
- GWHGAZTO073699
- GWHGAZTO073777
- GWHGAZTO084547
- GWHGAZTO088901

Protein homeostasis > ubiquitin-proteasome system > ubiquitin-fold protein conjugation > ubiquitin conjugation (ubiquitylation) > ubiquitin-activating E1 protein (UBA) (6):
- GWHGAZTO010093
- GWHGAZTO013307
- GWHGAZTO023538
- GWHGAZTO065309
- GWHGAZTO081341
- GWHGAZTO093181

Protein homeostasis > ubiquitin-proteasome system > ubiquitin-fold protein conjugation > ubiquitin conjugation (ubiquitylation) > ubiquitin-conjugating E2 protein (UBC) (20):
- GWHGAZTO004350
- GWHGAZTO006730
- GWHGAZTO008772
- GWHGAZTO016052
- GWHGAZTO023661
- GWHGAZTO026004
- GWHGAZTO033060
- GWHGAZTO037309
- GWHGAZTO039942
- GWHGAZTO042200
- GWHGAZTO056686
- GWHGAZTO059050
- GWHGAZTO061132
- GWHGAZTO067851
- GWHGAZTO073845
- GWHGAZTO075943
- GWHGAZTO076947
- GWHGAZTO082087
- GWHGAZTO086164
- GWHGAZTO088719

Protein homeostasis > ubiquitin-proteasome system > ubiquitin-fold protein conjugation > ubiquitin conjugation (ubiquitylation) > ubiquitin-ligase E3 activities (519):
GWHGAZTO000510, GWHGAZTO000738, GWHGAZTO000867, GWHGAZTO001126, GWHGAZTO001352, GWHGAZTO001364, GWHGAZTO001438, GWHGAZTO001587, GWHGAZTO001741, GWHGAZTO001774, GWHGAZTO002235, GWHGAZTO002283, GWHGAZTO002526, GWHGAZTO002692, GWHGAZTO004296, GWHGAZTO004448, GWHGAZTO004512, GWHGAZTO005115, GWHGAZTO005233, GWHGAZTO005534, GWHGAZTO005730, GWHGAZTO005781, GWHGAZTO005786, GWHGAZTO005892, GWHGAZTO006310,
GWHGAZTO006398, GWHGAZTO006455, GWHGAZTO006508, GWHGAZTO006531, GWHGAZTO006916, GWHGAZTO007051, GWHGAZTO007158, GWHGAZTO007183, GWHGAZTO007362, GWHGAZTO007457, GWHGAZTO008446, GWHGAZTO008762, GWHGAZTO009117, GWHGAZTO009248, GWHGAZTO009630, GWHGAZTO009649, GWHGAZTO009875, GWHGAZTO009947, GWHGAZTO010067, GWHGAZTO010208, GWHGAZTO010468, GWHGAZTO012652, GWHGAZTO012711, GWHGAZTO013434, GWHGAZTO013698,
GWHGAZTO013801, GWHGAZTO013932, GWHGAZTO013984, GWHGAZTO013985, GWHGAZTO014626, GWHGAZTO014658, GWHGAZTO015533, GWHGAZTO015724, GWHGAZTO015944, GWHGAZTO016010, GWHGAZTO016047, GWHGAZTO016128, GWHGAZTO016400, GWHGAZTO016574, GWHGAZTO016687, GWHGAZTO016856, GWHGAZTO017345, GWHGAZTO017406, GWHGAZTO017407, GWHGAZTO017435, GWHGAZTO017436, GWHGAZTO017439, GWHGAZTO017443, GWHGAZTO017445, GWHGAZTO017446,
GWHGAZTO017811, GWHGAZTO018491, GWHGAZTO018790, GWHGAZTO018897, GWHGAZTO018916, GWHGAZTO018943, GWHGAZTO019037, GWHGAZTO019062, GWHGAZTO019143, GWHGAZTO019144, GWHGAZTO019145, GWHGAZTO019185, GWHGAZTO019217, GWHGAZTO019719, GWHGAZTO020050, GWHGAZTO020071, GWHGAZTO020145, GWHGAZTO020197, GWHGAZTO020217, GWHGAZTO020218, GWHGAZTO020220, GWHGAZTO020340, GWHGAZTO020562, GWHGAZTO020564, GWHGAZTO020617,
GWHGAZTO020662, GWHGAZTO020679, GWHGAZTO020732, GWHGAZTO020746, GWHGAZTO020901, GWHGAZTO021177, GWHGAZTO021200, GWHGAZTO021472, GWHGAZTO021588, GWHGAZTO022148, GWHGAZTO022149, GWHGAZTO022372, GWHGAZTO022400, GWHGAZTO022508, GWHGAZTO022743, GWHGAZTO022947, GWHGAZTO022954, GWHGAZTO023014, GWHGAZTO023155, GWHGAZTO023308, GWHGAZTO023331, GWHGAZTO023337, GWHGAZTO023956, GWHGAZTO024041, GWHGAZTO024077,
GWHGAZTO024734, GWHGAZTO025576, GWHGAZTO025829, GWHGAZTO025915, GWHGAZTO025985, GWHGAZTO026021, GWHGAZTO027293, GWHGAZTO027758, GWHGAZTO028136, GWHGAZTO029040, GWHGAZTO029498, GWHGAZTO029522, GWHGAZTO029749, GWHGAZTO029833, GWHGAZTO029835, GWHGAZTO029972, GWHGAZTO030213, GWHGAZTO030237, GWHGAZTO030610, GWHGAZTO030787, GWHGAZTO030967, GWHGAZTO030988, GWHGAZTO031049, GWHGAZTO031122, GWHGAZTO031166,
GWHGAZTO031179, GWHGAZTO031202, GWHGAZTO031203, GWHGAZTO031204, GWHGAZTO031284, GWHGAZTO031799, GWHGAZTO031803, GWHGAZTO031900, GWHGAZTO032145, GWHGAZTO032344, GWHGAZTO032398, GWHGAZTO032511, GWHGAZTO032680, GWHGAZTO032814, GWHGAZTO032850, GWHGAZTO032892, GWHGAZTO032900, GWHGAZTO033028, GWHGAZTO033248, GWHGAZTO033459, GWHGAZTO034327, GWHGAZTO034381, GWHGAZTO034383, GWHGAZTO034385, GWHGAZTO034691,
GWHGAZTO035257, GWHGAZTO035258, GWHGAZTO035259, GWHGAZTO035318, GWHGAZTO035370, GWHGAZTO035475, GWHGAZTO036035, GWHGAZTO036060, GWHGAZTO036189, GWHGAZTO036520, GWHGAZTO036542, GWHGAZTO036549, GWHGAZTO036703, GWHGAZTO036729, GWHGAZTO036983, GWHGAZTO036984, GWHGAZTO037099, GWHGAZTO037273, GWHGAZTO037307, GWHGAZTO037532, GWHGAZTO037677, GWHGAZTO037695, GWHGAZTO037740, GWHGAZTO037742, GWHGAZTO037821,
GWHGAZTO038012, GWHGAZTO038276, GWHGAZTO038559, GWHGAZTO038883, GWHGAZTO039127, GWHGAZTO039133, GWHGAZTO039142, GWHGAZTO039153, GWHGAZTO039601, GWHGAZTO039880, GWHGAZTO040444, GWHGAZTO040646, GWHGAZTO040647, GWHGAZTO040650, GWHGAZTO040957, GWHGAZTO041136, GWHGAZTO041445, GWHGAZTO041458, GWHGAZTO041475, GWHGAZTO043011, GWHGAZTO043188, GWHGAZTO043571, GWHGAZTO043572, GWHGAZTO043732, GWHGAZTO043808,
GWHGAZTO043838, GWHGAZTO044029, GWHGAZTO044030, GWHGAZTO045368, GWHGAZTO045430, GWHGAZTO045446, GWHGAZTO045780, GWHGAZTO045785, GWHGAZTO045880, GWHGAZTO046113, GWHGAZTO046176, GWHGAZTO046387, GWHGAZTO046423, GWHGAZTO046619, GWHGAZTO046826, GWHGAZTO047439, GWHGAZTO048507, GWHGAZTO048534, GWHGAZTO048656, GWHGAZTO048788, GWHGAZTO049038, GWHGAZTO049122, GWHGAZTO049543, GWHGAZTO049552, GWHGAZTO049664,
GWHGAZTO049684, GWHGAZTO050336, GWHGAZTO050786, GWHGAZTO050794, GWHGAZTO051076, GWHGAZTO051108, GWHGAZTO051115, GWHGAZTO051190, GWHGAZTO051323, GWHGAZTO051387, GWHGAZTO051391, GWHGAZTO051392, GWHGAZTO051524, GWHGAZTO051525, GWHGAZTO051860, GWHGAZTO051863, GWHGAZTO052017, GWHGAZTO052243, GWHGAZTO052264, GWHGAZTO052362, GWHGAZTO052466, GWHGAZTO052528, GWHGAZTO052720, GWHGAZTO052721, GWHGAZTO052776,
GWHGAZTO053047, GWHGAZTO053070, GWHGAZTO053356, GWHGAZTO053516, GWHGAZTO053840, GWHGAZTO053841, GWHGAZTO053850, GWHGAZTO054076, GWHGAZTO054680, GWHGAZTO054978, GWHGAZTO055119, GWHGAZTO056634, GWHGAZTO056799, GWHGAZTO056866, GWHGAZTO057445, GWHGAZTO057582, GWHGAZTO057863, GWHGAZTO058061, GWHGAZTO058115, GWHGAZTO058121, GWHGAZTO058442, GWHGAZTO058643, GWHGAZTO058736, GWHGAZTO058801, GWHGAZTO058833,
GWHGAZTO058854, GWHGAZTO059253, GWHGAZTO059379, GWHGAZTO059706, GWHGAZTO060074, GWHGAZTO061124, GWHGAZTO061454, GWHGAZTO061565, GWHGAZTO061927, GWHGAZTO061948, GWHGAZTO062127, GWHGAZTO062189, GWHGAZTO062448, GWHGAZTO064690, GWHGAZTO065282, GWHGAZTO065630, GWHGAZTO065719, GWHGAZTO066270, GWHGAZTO066279, GWHGAZTO066520, GWHGAZTO066653, GWHGAZTO067296, GWHGAZTO067577, GWHGAZTO067752, GWHGAZTO067810,
GWHGAZTO067845, GWHGAZTO067915, GWHGAZTO068251, GWHGAZTO068605, GWHGAZTO069065, GWHGAZTO069135, GWHGAZTO069159, GWHGAZTO069162, GWHGAZTO069169, GWHGAZTO069172, GWHGAZTO069173, GWHGAZTO070069, GWHGAZTO070413, GWHGAZTO070511, GWHGAZTO070526, GWHGAZTO070575, GWHGAZTO070753, GWHGAZTO070754, GWHGAZTO070756, GWHGAZTO070791, GWHGAZTO070827, GWHGAZTO071386, GWHGAZTO071709, GWHGAZTO071732, GWHGAZTO071759,
GWHGAZTO071797, GWHGAZTO071841, GWHGAZTO071846, GWHGAZTO071865, GWHGAZTO071976, GWHGAZTO072198, GWHGAZTO072199, GWHGAZTO072254, GWHGAZTO072295, GWHGAZTO072309, GWHGAZTO072358, GWHGAZTO072368, GWHGAZTO072513, GWHGAZTO072784, GWHGAZTO072805, GWHGAZTO072808, GWHGAZTO073080, GWHGAZTO073204, GWHGAZTO073344, GWHGAZTO073555, GWHGAZTO073747, GWHGAZTO074120, GWHGAZTO074123, GWHGAZTO074207, GWHGAZTO074251,
GWHGAZTO074505, GWHGAZTO074584, GWHGAZTO074839, GWHGAZTO075537, GWHGAZTO075540, GWHGAZTO075542, GWHGAZTO075757, GWHGAZTO075865, GWHGAZTO075925, GWHGAZTO075970, GWHGAZTO076913, GWHGAZTO077175, GWHGAZTO077623, GWHGAZTO077967, GWHGAZTO078672, GWHGAZTO079195, GWHGAZTO079218, GWHGAZTO079434, GWHGAZTO079518, GWHGAZTO079519, GWHGAZTO079651, GWHGAZTO079892, GWHGAZTO079923, GWHGAZTO080261, GWHGAZTO080442,
GWHGAZTO080635, GWHGAZTO080660, GWHGAZTO080723, GWHGAZTO080798, GWHGAZTO080855, GWHGAZTO080866, GWHGAZTO080886, GWHGAZTO080887, GWHGAZTO080888, GWHGAZTO080984, GWHGAZTO081411, GWHGAZTO081452, GWHGAZTO081473, GWHGAZTO081562, GWHGAZTO081725, GWHGAZTO081849, GWHGAZTO081890, GWHGAZTO081917, GWHGAZTO081954, GWHGAZTO082053, GWHGAZTO082310, GWHGAZTO082501, GWHGAZTO082522, GWHGAZTO083241, GWHGAZTO083281,
GWHGAZTO083282, GWHGAZTO083283, GWHGAZTO083284, GWHGAZTO083596, GWHGAZTO084179, GWHGAZTO084237, GWHGAZTO084290, GWHGAZTO084386, GWHGAZTO084976, GWHGAZTO085001, GWHGAZTO085117, GWHGAZTO085416, GWHGAZTO085438, GWHGAZTO085445, GWHGAZTO085610, GWHGAZTO085635, GWHGAZTO085868, GWHGAZTO085869, GWHGAZTO085963, GWHGAZTO086120, GWHGAZTO086161, GWHGAZTO086393, GWHGAZTO086536, GWHGAZTO086587, GWHGAZTO086588,
GWHGAZTO086647, GWHGAZTO086818, GWHGAZTO087038, GWHGAZTO087264, GWHGAZTO087571, GWHGAZTO087812, GWHGAZTO087828, GWHGAZTO087958, GWHGAZTO088326, GWHGAZTO088649, GWHGAZTO088862, GWHGAZTO089049, GWHGAZTO089056, GWHGAZTO089809, GWHGAZTO090659, GWHGAZTO090818, GWHGAZTO091119, GWHGAZTO091251, GWHGAZTO091364, GWHGAZTO091407, GWHGAZTO091548, GWHGAZTO092597, GWHGAZTO092845, GWHGAZTO092847, GWHGAZTO092910,
GWHGAZTO092926, GWHGAZTO093314, GWHGAZTO093343, GWHGAZTO093473, GWHGAZTO093662, GWHGAZTO094021, GWHGAZTO094105, GWHGAZTO095072, GWHGAZTO095115, GWHGAZTO095256, GWHGAZTO095334, GWHGAZTO095380, GWHGAZTO095381, GWHGAZTO095684, GWHGAZTO095760, GWHGAZTO096139, GWHGAZTO096148, GWHGAZTO096238, GWHGAZTO096254, GWHGAZTO096371, GWHGAZTO096832, GWHGAZTO097248, GWHGAZTO097522, GWHGAZTO097523, GWHGAZTO097561,
GWHGAZTO097569, GWHGAZTO097621, GWHGAZTO097762, GWHGAZTO097821, GWHGAZTO097822, GWHGAZTO097824, GWHGAZTO097942, GWHGAZTO097943, GWHGAZTO098273, GWHGAZTO098279, GWHGAZTO098441, GWHGAZTO098653, GWHGAZTO098674, GWHGAZTO098762, GWHGAZTO098864, GWHGAZTO098935, GWHGAZTO099112, GWHGAZTO099113, GWHGAZTO099171

Protein homeostasis > ubiquitin-proteasome system > ubiquitin-fold protein conjugation > ubiquitin conjugation (ubiquitylation) > polyubiquitination (24):
- GWHGAZTO088326
- GWHGAZTO013932
- GWHGAZTO058854
- GWHGAZTO099171
- GWHGAZTO059379
- GWHGAZTO050654
- GWHGAZTO069414
- GWHGAZTO026320
- GWHGAZTO035217
- GWHGAZTO046158
- GWHGAZTO095760
- GWHGAZTO007051
- GWHGAZTO015785
- GWHGAZTO093473
- GWHGAZTO052776
- GWHGAZTO017782
- GWHGAZTO049122
- GWHGAZTO006531
- GWHGAZTO066653
- GWHGAZTO058195
- GWHGAZTO039601
- GWHGAZTO046619
- GWHGAZTO067636
- GWHGAZTO097132

Protein homeostasis > ubiquitin-proteasome system > ubiquitin-fold protein conjugation > ubiquitin conjugation (ubiquitylation) > ubiquitin receptor regulatory protein (DA1) (8):
- GWHGAZTO001706
- GWHGAZTO023274
- GWHGAZTO037221
- GWHGAZTO075544
- GWHGAZTO067581
- GWHGAZTO086071
- GWHGAZTO025586
- GWHGAZTO015728
